Clusters of the STRING functional association network
Organism: Xenorhabdus szentirmaii DSM 16338
Each line gives the genes, then the name.

iolA-2, CDL81884.1, yxjC, CDL82047.1, dhaD -> Iron-containing alcohol dehydrogenase, and Alcohol dehydrogenase (NAD+) activity
CDL81237.1, CDL81238.1, CDL81350.1, CDL81533.1, CDL81534.1, CDL81698.1, CDL81700.1, CDL81701.1, CDL81702.1, CDL81703.1, CDL81704.1, CDL81706.1, CDL81708.1, CDL81709.1, CDL83380.1, CDL83381.1, CDL83807.1, CDL83808.1, CDL83809.1, CDL83810.1, CDL83811.1, CDL83813.1, CDL84091.1, CDL84092.1, CDL84342.1, CDL85149.1, CDL85167.1, CDL85788.1, CDL85789.1 -> Mostly uncharacterized, incl. ATP-grasp fold, and Transposase DDE domain
CDL81350.1, CDL81533.1, CDL81534.1, CDL81698.1, CDL81700.1, CDL81701.1, CDL81702.1, CDL81703.1, CDL81704.1, CDL81706.1, CDL81708.1, CDL81709.1, CDL83807.1, CDL83808.1, CDL83809.1, CDL83810.1, CDL83811.1, CDL83813.1, CDL85167.1, CDL85788.1, CDL85789.1 -> Mixed, incl. Transposase DDE domain, and ATP-grasp fold
CDL81350.1, CDL81533.1, CDL81534.1, CDL81698.1, CDL81700.1, CDL81701.1, CDL81702.1, CDL81703.1, CDL81704.1, CDL81706.1, CDL81708.1, CDL81709.1, CDL85167.1, CDL85788.1, CDL85789.1 -> Mixed, incl. Transposase DDE domain, and 4Fe4S-binding SPASM domain
CDL81698.1, CDL81700.1, CDL81701.1, CDL81702.1, CDL81703.1, CDL81704.1 -> Mixed, incl. DegT/DnrJ/EryC1/StrS aminotransferase family, and Phosphoglycerate mutase family
CDL81350.1, CDL81533.1, CDL81534.1, CDL85167.1, CDL85788.1, CDL85789.1 -> Mixed, incl. Transposase DDE domain, and DDE transposase retroviral integrase sub-family
CDL83807.1, CDL83808.1, CDL83809.1, CDL83810.1, CDL83811.1, CDL83813.1 -> Mixed, incl. RimK-like ATP-grasp domain, and Prolyl 4-hydroxylase alpha subunit, Fe(2+) 2OG dioxygenase domain
CDL83380.1, CDL83381.1, CDL84092.1, CDL84342.1, CDL85149.1 -> Carotenoid biosynthesis, and DNA integration
CDL80523.1, CDL80689.1, CDL81110.1, CDL81256.1, bax, CDL81488.1, CDL81489.1, CDL81490.1, CDL81500.1, CDL81501.1, CDL81502.1, CDL82739.1, CDL82924.1, CDL83215.1, CDL83332.1, CDL83550.1, CDL83767.1, CDL83769.1, CDL83782.1, CDL83783.1, CDL83785.1, CDL83786.1, CDL83787.1, CDL84029.1, CDL84200.1, CDL84205.1, CDL84212.1, CDL84213.1, CDL84214.1, CDL84215.1, CDL84216.1, CDL84221.1, CDL84222.1, CDL84223.1, CDL84224.1, CDL84225.1, CDL84226.1, CDL84227.1, CDL84228.1, CDL84229.1, CDL84230.1, CDL84231.1, CDL84262.1, CDL84586.1, CDL84808.1, CDL84936.1, CDL84964.1, CDL84965.1, CDL84966.1, CDL84974.1, xhlA, xhlB, CDL85155.1, XSR1_RS18130, CDL85243.1, CDL85244.1, CDL85247.1, CDL85365.1, CDL85466.1, CDL85611.1 -> Mixed, incl. Core-binding (CB) domain, and Signal
CDL80523.1, CDL80689.1, CDL81110.1, bax, CDL81488.1, CDL81489.1, CDL81490.1, CDL81500.1, CDL81501.1, CDL81502.1, CDL82739.1, CDL82924.1, CDL83215.1, CDL83332.1, CDL83550.1, CDL83782.1, CDL83783.1, CDL83785.1, CDL83786.1, CDL83787.1, CDL84029.1, CDL84262.1, CDL84586.1, CDL84936.1, CDL84964.1, CDL84965.1, CDL84966.1, CDL84974.1, xhlA, xhlB, CDL85247.1, CDL85365.1, CDL85466.1, CDL85611.1 -> Mostly uncharacterized, incl. SGNH hydrolase-type esterase domain, and Serralysin-like metalloprotease, C-terminal
CDL80523.1, CDL80689.1, CDL81110.1, bax, CDL81488.1, CDL81489.1, CDL81490.1, CDL82739.1, CDL82924.1, CDL83215.1, CDL83332.1, CDL83550.1, CDL83782.1, CDL83783.1, CDL83785.1, CDL83786.1, CDL83787.1, CDL84029.1, CDL84586.1, CDL84936.1, CDL84964.1, CDL84965.1, CDL84966.1, CDL84974.1, CDL85247.1, CDL85365.1, CDL85466.1, CDL85611.1 -> Mostly uncharacterized, incl. SGNH hydrolase-type esterase domain, and Calcineurin-like phosphoesterase
CDL80523.1, CDL81110.1, CDL82739.1, CDL82924.1, CDL83215.1, CDL83332.1, CDL83550.1, CDL83782.1, CDL83783.1, CDL83785.1, CDL83786.1, CDL83787.1, CDL84029.1, CDL84586.1, CDL84936.1, CDL84974.1, CDL85247.1, CDL85365.1, CDL85466.1, CDL85611.1 -> Mostly uncharacterized, incl. Calcineurin-like phosphoesterase, and Sulfatase
CDL81110.1, CDL82739.1, CDL83215.1, CDL83332.1, CDL84029.1, CDL84586.1, CDL84936.1, CDL84974.1, CDL85365.1, CDL85466.1, CDL85611.1 -> Mixed, incl. Calcineurin-like phosphoesterase, and Sulfatase
CDL81110.1, CDL83215.1, CDL83332.1, CDL84936.1, CDL85466.1, CDL85611.1 -> Mixed, incl. Phage protein Gp138 N-terminal domain, and Phosphorus-oxygen lyase activity
CDL80550.1, iolA, CDL80783.1, CDL80784.1, CDL81425.1, proA, proB, proC, CDL81886.1, CDL81887.1, CDL81888.1, CDL81889.1, puuE, yhaI, CDL81892.1, fadH, gltB, gltD, gdhA, glsA, murI, glnA, putA, putP, yafV, pyrG -> Mixed, incl. Glutamine family amino acid biosynthetic process, and beta-Alanine metabolism
CDL83782.1, CDL83783.1, CDL83785.1, CDL83786.1, CDL83787.1 -> Mixed, incl. Photosynthesis - antenna proteins, and Uncharacterised protein family CoxE-like
CDL80783.1, CDL80784.1, proA, proB, proC, fadH, gltB, gltD, gdhA, glnA, putA, putP, pyrG -> Mixed, incl. Proline metabolic process, and Glutamate biosynthetic process
CDL81500.1, CDL81501.1, CDL81502.1, CDL84262.1, xhlA, xhlB -> Mixed, incl. POTRA domain, and Tuberculosis
CDL81256.1, CDL83767.1, CDL83769.1, CDL84200.1, CDL84205.1, CDL84212.1, CDL84213.1, CDL84214.1, CDL84215.1, CDL84216.1, CDL84221.1, CDL84222.1, CDL84223.1, CDL84224.1, CDL84225.1, CDL84226.1, CDL84227.1, CDL84228.1, CDL84229.1, CDL84230.1, CDL84231.1, CDL84808.1, CDL85155.1, XSR1_RS18130, CDL85243.1, CDL85244.1 -> Mostly uncharacterized, incl. TraG, N-terminal, Proteobacteria, and Core-binding (CB) domain
CDL81256.1, CDL83767.1, CDL83769.1, CDL84200.1, CDL84205.1, CDL84212.1, CDL84213.1, CDL84214.1, CDL84215.1, CDL84216.1, CDL84225.1, CDL84226.1, CDL84227.1, CDL84228.1, CDL84230.1, CDL84231.1, CDL84808.1, CDL85155.1, XSR1_RS18130 -> Mostly uncharacterized, incl. Core-binding (CB) domain, and TraG, N-terminal, Proteobacteria
CDL81256.1, CDL84212.1, CDL84213.1, CDL84214.1, CDL84215.1, CDL84216.1, CDL84225.1, CDL84226.1, CDL84227.1, CDL84228.1, CDL84230.1, CDL84231.1, CDL84808.1 -> Mixed, incl. Glutathione oxidoreductase activity, and Hydrolase activity, hydrolyzing O-glycosyl compounds
CDL84225.1, CDL84226.1, CDL84227.1, CDL84228.1, CDL84230.1 -> Mixed, incl. Hydrolase activity, hydrolyzing O-glycosyl compounds, and Lipoprotein
fadH, gltB, gltD, gdhA, glnA -> Glutamate biosynthetic process, and Ammonia ligase activity
CDL84212.1, CDL84213.1, CDL84214.1, CDL84215.1, CDL84216.1 -> Mixed, incl. Glutathione oxidoreductase activity, and Phosphorelay signal transduction system
CDL84221.1, CDL84222.1, CDL84223.1, CDL84224.1, CDL84229.1 -> Exodeoxyribonuclease VII complex, and Signal
CDL81154.1, rlmN, CDL81427.1, CDL81428.1, NER, CDL81922.1, CDL81924.1, CDL81925.1, priC, CDL83242.1, CDL85515.1 -> Mostly uncharacterized, incl. Biosynthesis of ansamycins, and tRNA (adenine) methyltransferase activity
CDL81154.1, rlmN, priC, CDL83242.1, CDL85515.1 -> Mixed, incl. Biosynthesis of ansamycins, and tRNA (adenine) methyltransferase activity
CDL80530.1, CDL81254.1, CDL81255.1, CDL81267.1, CDL81268.1, CDL81291.1, CDL81457.1, CDL81458.1, CDL81459.1, CDL81466.1, CDL81512.1, CDL81513.1, CDL82369.1, CDL82886.1, CDL82887.1, ybbP, ybbA, tesA, ybbO, qmcA, ybbJ, perM, bepA, CDL83553.1, CDL83588.1, CDL83775.1, CDL83776.1, CDL83777.1, CDL83778.1, CDL83779.1, aphA-2, CDL84077.1, CDL84337.1, CDL84620.1, CDL84694.1, CDL84788.1, CDL84810.1, CDL84926.1, CDL84927.1, CDL85639.1, CDL85642.1, CDL85643.1, CDL85778.1, CDL85779.1 -> Mixed, incl. Inverse autotransporter, beta-domain, and Subtilase family
CDL80530.1, CDL81254.1, CDL81255.1, CDL81267.1, CDL81268.1, CDL81291.1, CDL81457.1, CDL81458.1, CDL81459.1, CDL81466.1, CDL81512.1, CDL81513.1, CDL82369.1, CDL82886.1, CDL82887.1, CDL83588.1, CDL83775.1, CDL83776.1, CDL83777.1, CDL83778.1, CDL83779.1, aphA-2, CDL84077.1, CDL84337.1, CDL84620.1, CDL84694.1, CDL84788.1, CDL84810.1, CDL84926.1, CDL84927.1, CDL85639.1, CDL85642.1, CDL85643.1, CDL85778.1, CDL85779.1 -> Mixed, incl. Inverse autotransporter, beta-domain, and Subtilase family
CDL80530.1, CDL81254.1, CDL81255.1, CDL81267.1, CDL81268.1, CDL81291.1, CDL81457.1, CDL81458.1, CDL81459.1, CDL81466.1, CDL81512.1, CDL81513.1, CDL82369.1, CDL82886.1, CDL82887.1, CDL83588.1, aphA-2, CDL84077.1, CDL84337.1, CDL84620.1, CDL84694.1, CDL84788.1, CDL84810.1, CDL84926.1, CDL84927.1, CDL85639.1, CDL85642.1, CDL85643.1, CDL85778.1, CDL85779.1 -> Mixed, incl. Inverse autotransporter, beta-domain, and Subtilase family
CDL80530.1, CDL81254.1, CDL81255.1, CDL81267.1, CDL81268.1, CDL81291.1, CDL81466.1, CDL81512.1, CDL81513.1, CDL82369.1, CDL82886.1, CDL82887.1, CDL83588.1, aphA-2, CDL84077.1, CDL84337.1, CDL84620.1, CDL84694.1, CDL84788.1, CDL84810.1, CDL85639.1, CDL85778.1, CDL85779.1 -> Mixed, incl. Inverse autotransporter, beta-domain, and Subtilase family
CDL80530.1, CDL81291.1, CDL81466.1, CDL81512.1, CDL81513.1, CDL82369.1, CDL82886.1, CDL82887.1, CDL83588.1, aphA-2, CDL84077.1, CDL84337.1, CDL84620.1, CDL84788.1, CDL84810.1, CDL85639.1 -> Mixed, incl. Inverse autotransporter, beta-domain, and Subtilase family
CDL80530.1, CDL81291.1, CDL81466.1, CDL82887.1, CDL83588.1, CDL84077.1, CDL84337.1, CDL84620.1, CDL84788.1, CDL84810.1, CDL85639.1 -> Inverse autotransporter, beta-domain, and Subtilase family
CDL80530.1, CDL81291.1, CDL81466.1, CDL83588.1, CDL85639.1 -> Peptidase S8, subtilisin-related, and Cell killing
CDL83775.1, CDL83776.1, CDL83777.1, CDL83778.1, CDL83779.1 -> Mixed, incl. Infection with Mycobacterium tuberculosis
ybbP, ybbA, tesA, ybbO, qmcA, ybbJ -> Mixed, incl. Lysophospholipase activity, and Stomatin/HflK family
CDL80546.1, mrxG, mrxD, mrxC, mrpA, CDL81788.1, CDL81789.1, lpfC, CDL81793.1, CDL81904.1, yraI, lpfC-2, CDL81908.1, CDL82119.1, CDL82120.1, CDL82121.1, CDL82384.1, papD, papC, CDL82388.1, CDL82389.1, CDL83189.1, CDL83770.1, CDL83920.1, CDL84567.1, CDL84697.1, CDL84698.1, CDL84699.1, CDL84701.1, CDL84702.1, CDL84705.1, CDL84706.1, CDL84707.1, CDL84863.1, CDL84865.1, CDL85279.1, fimB-5, fimD, CDL85282.1, CDL85764.1, CDL85765.1, CDL85747.1 -> Mixed, incl. Pertussis, and PapD-like superfamily
CDL80546.1, mrxG, mrxD, mrxC, mrpA, CDL81788.1, CDL81789.1, lpfC, CDL81793.1, CDL81904.1, yraI, lpfC-2, CDL81908.1, CDL82384.1, papD, papC, CDL82388.1, CDL82389.1, CDL84567.1, CDL84697.1, CDL84698.1, CDL84699.1, CDL84701.1, CDL84702.1, CDL84705.1, CDL84706.1, CDL84707.1, CDL85279.1, fimB-5, fimD, CDL85282.1, CDL85764.1, CDL85765.1, CDL85747.1 -> Mixed, incl. Pertussis, and PapD-like superfamily
CDL80546.1, mrxG, mrxD, mrxC, mrpA, CDL81788.1, CDL81789.1, lpfC, CDL81793.1, CDL81904.1, yraI, lpfC-2, CDL81908.1, CDL82384.1, papD, papC, CDL82388.1, CDL82389.1, CDL84567.1, CDL85279.1, fimB-5, fimD, CDL85282.1, CDL85764.1, CDL85765.1, CDL85747.1 -> Pertussis, and PapD-like superfamily
mrxG, mrxD, mrxC, mrpA, CDL81788.1, CDL81789.1, lpfC, CDL81793.1, CDL81904.1, yraI, lpfC-2, CDL81908.1, CDL82384.1, papD, papC, CDL82389.1, CDL85279.1, fimB-5, fimD, CDL85282.1 -> Fimbrial usher porin activity, and PapD-like superfamily
